A KEGG organism pathway
Organism: Equus caballus (horse) (Eukaryotes > Animals > Mammals > Perissodactyla)
Derived from the reference map by orthology, which does not show that the pathway is active here.

Interactions and regulation (reference wiring, genes placed by orthology):
- Key: -> activation, -| inhibition, => induced expression, =| repressed expression, --- binding, -+- dissociation, ..> indirect effect, -/- lost interaction, ... state change.
- PRL -> PRLR
- PRLR -> JAK2
- JAK2 -> SHC1 group (SHC1, SHC2, SHC3, SHC4)
- SHC1 group -> SRC; GRB2
- SRC -> PIK3CD group (PIK3CD, PIK3CB, PIK3CA, PIK3R1, PIK3R3, PIK3R2)
- PIK3CD group -> Phosphatidylinositol-3,4,5-trisphosphate
- Phosphatidylinositol-3,4,5-trisphosphate -> AKT3/AKT1/AKT2
- AKT3/AKT1/AKT2 -| FOXO3 (phosphorylation)
- GRB2 -> SOS1/SOS2
- SOS1/SOS2 -> HRAS group (HRAS, KRAS, NRAS, 100051785 [KRAS])
- HRAS group -> RAF1; MAPK8/MAPK10/MAPK9
- MAPK8/MAPK10/MAPK9 -> MAPK12 group (MAPK12, MAPK11, MAPK14, MAPK13)
- MAPK12 group -> MAPK1/MAPK3
- MAPK1/MAPK3 -> FOS (indirect effect)
- FOS => CCND1
- RAF1 -> MAP2K1/MAP2K2 (phosphorylation)
- RAF1 -> PIK3CD group
- RAF1 -> Phosphatidylinositol-3,4,5-trisphosphate
- AKT3/AKT1/AKT2 -| GSK3B (phosphorylation)
- GSK3B -| CCND1 (phosphorylation)
- MAP2K1/MAP2K2 -> MAPK1/MAPK3 (phosphorylation)
- JAK2 -> STAT1 group (STAT1, STAT3, STAT5A, STAT5B)
- STAT1 group => CCND1; CISH; TNFSF11; ELF5; CSN2; LHCGR; ESR1/ESR2; IRF1; TH; PRLR; SLC2A2; GCK; CCND2; INS
- CISH -| PRLR
- SOCS1 group (SOCS1, SOCS2, SOCS3, SOCS4, SOCS5, SOCS6, SOCS7) -| JAK2; STAT1 group
- TNFSF11 -> TNFRSF11A
- TNFRSF11A -> NFKB1/RELA (indirect effect)
- NFKB1/RELA => CCND1
- CGA/LHB -> LHCGR
- LHCGR -> CYP17A1 (indirect effect)

Genes:
- TH (100146648): tyrosine 3-monooxygenase [K00501; EC 1.14.16.2]
- CYP17A1 (100034232): steroid 17-alpha-hydroxylase/17,20 lyase precursor [K00512; EC 1.14.14.19, 1.14.14.32]
- PIK3CD (100051623): phosphatidylinositol 4,5-bisphosphate 3-kinase catalytic subunit delta isoform isoform X1 [K00922; EC 2.7.1.153]
- PIK3CB (100051753): phosphatidylinositol 4,5-bisphosphate 3-kinase catalytic subunit beta isoform [K00922; EC 2.7.1.153]
- PIK3CA (100058141): phosphatidylinositol 4,5-bisphosphate 3-kinase catalytic subunit alpha isoform isoform X1 [K00922; EC 2.7.1.153]
- NFKB1 (100067894): nuclear factor NF-kappa-B p105 subunit isoform X4 [K02580]
- PIK3R1 (100050227): phosphatidylinositol 3-kinase regulatory subunit alpha isoform X3 [K02649]
- PIK3R3 (100052122): phosphatidylinositol 3-kinase regulatory subunit gamma isoform X1 [K02649]
- PIK3R2 (100146348): phosphatidylinositol 3-kinase regulatory subunit beta [K02649]
- HRAS (100055481): GTPase HRas isoform X1 [K02833]
- GSK3B (100061033): glycogen synthase kinase-3 beta isoform X6 [K03083; EC 2.7.11.26]
- SOS1 (100053889): son of sevenless homolog 1 isoform X1 [K03099]
- SOS2 (100066282): son of sevenless homolog 2 isoform X1 [K03099]
- LHCGR (100034043): lutropin-choriogonadotropic hormone receptor isoform X1 [K04248]
- GRB2 (100051866): growth factor receptor-bound protein 2 [K04364]
- RAF1 (100051110): RAF proto-oncogene serine/threonine-protein kinase isoform X1 [K04366; EC 2.7.11.1]
- MAP2K1 (100065996): dual specificity mitogen-activated protein kinase kinase 1 isoform X2 [K04368; EC 2.7.12.2]
- MAP2K2 (100063190): dual specificity mitogen-activated protein kinase kinase 2 [K04369; EC 2.7.12.2]
- MAPK1 (100057701): mitogen-activated protein kinase 1 isoform X2 [K04371; EC 2.7.11.24]
- MAPK3 (100066173): mitogen-activated protein kinase 3 [K04371; EC 2.7.11.24]
- FOS (100051632): proto-oncogene c-Fos [K04379]
- MAPK8 (100051798): mitogen-activated protein kinase 8 isoform X1 [K04440; EC 2.7.11.24]
- MAPK10 (100052608): mitogen-activated protein kinase 10 isoform X1 [K04440; EC 2.7.11.24]
- MAPK9 (100057961): mitogen-activated protein kinase 9 isoform X1 [K04440; EC 2.7.11.24]
- MAPK12 (100056239): mitogen-activated protein kinase 12 [K04441; EC 2.7.11.24]
- MAPK11 (100056278): mitogen-activated protein kinase 11 isoform X1 [K04441; EC 2.7.11.24]
- MAPK14 (100063532): mitogen-activated protein kinase 14 isoform X1 [K04441; EC 2.7.11.24]
- MAPK13 (106782258): mitogen-activated protein kinase 13 [K04441; EC 2.7.11.24]
- JAK2 (100051487): tyrosine-protein kinase JAK2 isoform X1 [K04447; EC 2.7.10.2]
- AKT3 (100054961): RAC-gamma serine/threonine-protein kinase isoform X1 [K04456; EC 2.7.11.1]
- AKT1 (100061130): RAC-alpha serine/threonine-protein kinase isoform X1 [K04456; EC 2.7.11.1]
- AKT2 (100064671): RAC-beta serine/threonine-protein kinase [K04456; EC 2.7.11.1]
- CCND1 (102149114): G1/S-specific cyclin-D1 [K04503]
- INS (111776000): insulin [K04526]
- STAT3 (100034011): signal transducer and activator of transcription 3 [K04692]
- SOCS1 (102148488): suppressor of cytokine signaling 1 [K04694]
- SOCS2 (100051952): suppressor of cytokine signaling 2 [K04695]
- SOCS3 (100050730): suppressor of cytokine signaling 3 [K04696]
- SOCS4 (100050301): suppressor of cytokine signaling 4 [K04697]
- SOCS5 (100053252): suppressor of cytokine signaling 5 [K04698]
- SOCS6 (100052089): suppressor of cytokine signaling 6 [K04699]
- SOCS7 (100069069): suppressor of cytokine signaling 7 isoform X1 [K04699]
- CISH (100061510): cytokine-inducible SH2-containing protein isoform X2 [K04701]
- RELA (100057483): transcription factor p65 [K04735]
- PRLR (100053793): prolactin receptor [K05081]
- TNFRSF11A (100056617): tumor necrosis factor receptor superfamily member 11A isoform X1 [K05147]
- PRL (100034034): prolactin precursor [K05439]
- TNFSF11 (100060254): tumor necrosis factor ligand superfamily member 11 [K05473]
- SRC (100069870): proto-oncogene tyrosine-protein kinase Src isoform X1 [K05704; EC 2.7.10.2]
- SHC1 (100063053): SHC-transforming protein 1 isoform X2 [K06279]
- SLC2A2 (100033974): solute carrier family 2, facilitated glucose transporter member 2 [K07593]
- 100051785: LOW QUALITY PROTEIN: GTPase KRas-like [K07827]
- KRAS (100064473): GTPase KRas isoform X1 [K07827]
- NRAS (100059469): GTPase NRas [K07828]
- LHB (100054774): lutropin/choriogonadotropin subunit beta precursor [K08521]
- CGA (100034174): glycoprotein hormones alpha chain precursor [K08522]
- ESR1 (791249): estrogen receptor [K08550]
- ESR2 (100033964): estrogen receptor beta [K08551]
- FOXO3 (100066558): forkhead box protein O3 [K09408]
- IRF1 (100063253): interferon regulatory factor 1 [K09444]
- CCND2 (100051150): G1/S-specific cyclin-D2 [K10151]
- STAT1 (100069633): signal transducer and activator of transcription 1-alpha/beta [K11220]
- STAT5A (100052904): signal transducer and activator of transcription 5A isoform X1 [K11223]
- STAT5B (100052954): signal transducer and activator of transcription 5B isoform X3 [K11224]
- GCK (100051836): glucokinase [K12407; EC 2.7.1.2]
- ELF5 (100060679): ETS-related transcription factor Elf-5 isoform X2 [K17101]
- CSN2 (100033903): beta-casein precursor [K17107]
- SHC2 (100146209): SHC-transforming protein 2 [K17447]
- SHC3 (100061926): SHC-transforming protein 3 [K17448]
- SHC4 (100055699): SHC-transforming protein 4 [K17449]

This pathway is Prolactin signaling pathway - Equus caballus (horse).
KEGG pathway ecb04917
Class: Organismal Systems > Endocrine system

Prolactin (PRL) is a polypeptide hormone known to be involved in a wide range of biological functions including osmoregulation, lactation, reproduction, growth and development, endocrinology and metabolism, brain and behavior, and immunomodulation. PRL mediates its action through PRLR, a transmembrane protein of the hematopoietin cytokine receptor superfamily. At the protein level, the long PRLR isoform (long-R) and several short PRLR isoforms (short-R) have been detected. Acting through the long-R, PRL activates many signaling cascades including Jak2/Stat, the major cascade, Src kinase, phosphatidylinositol-3-kinase (PI3K)/AKT, and mitogen-activated protein kinase (MAPK) pathways. PRL cannot activate Jak2/Stat5 through the short-R, but can activate pathways including MAPK and PI3K pathways.
